Organism: Xylella fastidiosa M23. Proteins placed by automatic annotation (unreviewed entries).

Sub-pathway: L-cysteine from L-serine
Step 2 of 2: cysteine synthase (EC 2.5.1.47). Genes: XfasM23_1942 (B2I986)
  O-acetyl-L-serine + hydrogen sulfide = L-cysteine + acetate [RHEA:14829]

Pathway: L-cysteine biosynthesis (amino-acid biosynthesis) in Xylella fastidiosa M23.
